A KEGG organism pathway
Organism: Desulfobulbus oralis (Prokaryotes > Bacteria > Thermodesulfobacteriota > Desulfobulbus)
Projected from a reference pathway through KEGG orthologs, so not all of it need apply to this organism.

[Reaction sequence 1]
Step 1: L-Glutamate => L-Glutamyl 5-phosphate. ATP + L-Glutamate <=> ADP + L-Glutamyl 5-phosphate (R00239, EC 2.7.2.11). Catalysed by glutamate 5-kinase: CAY53_08470.
Step 2: L-Glutamyl 5-phosphate => L-Glutamate 5-semialdehyde. L-Glutamate 5-semialdehyde + Orthophosphate + NADP+ <=> L-Glutamyl 5-phosphate + NADPH + H+ (R03313, EC 1.2.1.41). Catalysed by glutamate-5-semialdehyde dehydrogenase: CAY53_08475.
Step 3: L-Glutamate 5-semialdehyde <=> (S)-1-Pyrroline-5-carboxylate. L-Glutamate 5-semialdehyde <=> (S)-1-Pyrroline-5-carboxylate + H2O (R03314). Non-enzymatic.
Step 4: (S)-1-Pyrroline-5-carboxylate <=> L-Proline. L-Proline + NADP+ <=> (S)-1-Pyrroline-5-carboxylate + NADPH + H+ (R01251, EC 1.5.1.2). Catalysed by pyrroline-5-carboxylate reductase: CAY53_02580.

[Reaction sequence 2 (genes listed for only part of it)]
Step 1: L-Arginine => Agmatine. L-Arginine <=> Agmatine + CO2 (R00566, EC 4.1.1.19). Catalysed by arginine decarboxylase: CAY53_06575.
Step 2: Agmatine => Putrescine. Agmatine + H2O <=> Putrescine + Urea (R01157, EC 3.5.3.11). Catalysed by agmatinase: CAY53_03650.
Step 3: New starting compound: S-Adenosyl-L-methionine => S-Adenosylmethioninamine. Reaction R00178. No gene is listed for this step.
Step 4: S-Adenosylmethioninamine + Putrescine => Spermidine. Reaction R01920. No gene is listed for this step.

[Further reactions]
  N4-Acetylaminobutanal => 4-Acetamidobutanoate. N4-Acetylaminobutanal + NAD+ + H2O <=> 4-Acetamidobutanoate + NADH + H+ (R05050, EC 1.2.1.3). Catalysed by aldehyde dehydrogenase (NAD+): CAY53_05565.
  (S)-1-Pyrroline-5-carboxylate <=> L-Proline. L-Proline + NAD+ <=> (S)-1-Pyrroline-5-carboxylate + NADH + H+ (R01248, EC 1.5.1.2). Catalysed by pyrroline-5-carboxylate reductase: CAY53_02580.
  4-Aminobutyraldehyde => 4-Aminobutanoate. 4-Aminobutyraldehyde + NADP+ + H2O <=> 4-Aminobutanoate + NADPH + H+ (R01986, EC 1.2.1.3). Catalysed by aldehyde dehydrogenase (NAD+): CAY53_05565.
  4-Aminobutyraldehyde => 4-Aminobutanoate. 4-Aminobutyraldehyde + NAD+ + H2O <=> 4-Aminobutanoate + NADH + H+ (R02549, EC 1.2.1.3). Catalysed by aldehyde dehydrogenase (NAD+): CAY53_05565.
  Carboxyspermidine => Spermidine. Carboxyspermidine <=> Spermidine + CO2 (R09081, EC 4.1.1.96). Catalysed by carboxynorspermidine decarboxylase: CAY53_03645.
  L-1-Pyrroline-3-hydroxy-5-carboxylate => Hydroxyproline. Hydroxyproline + NAD+ <=> L-1-Pyrroline-3-hydroxy-5-carboxylate + NADH + H+ (R03291, EC 1.5.1.2). Catalysed by pyrroline-5-carboxylate reductase: CAY53_02580.
  L-1-Pyrroline-3-hydroxy-5-carboxylate => Hydroxyproline. Hydroxyproline + NADP+ <=> L-1-Pyrroline-3-hydroxy-5-carboxylate + NADPH + H+ (R03293, EC 1.5.1.2). Catalysed by pyrroline-5-carboxylate reductase: CAY53_02580.
  L-erythro-4-Hydroxyglutamate => (4R)-4-Hydroxy-2-oxoglutarate. L-erythro-4-Hydroxyglutamate + 2-Oxoglutarate <=> (4R)-4-Hydroxy-2-oxoglutarate + L-Glutamate (R05052, EC 2.6.1.1). Catalysed by aspartate aminotransferase: CAY53_07740; aspartate aminotransferase: CAY53_09345.
  Carboxynorspermidine => Norspermidine. Carboxynorspermidine <=> Norspermidine + CO2 (R09082, EC 4.1.1.96). Catalysed by carboxynorspermidine decarboxylase: CAY53_03645.

This pathway is Arginine and proline metabolism - Desulfobulbus oralis.
KEGG pathway deo00330
Class: Metabolism > Amino acid metabolism

[Modules complete in this genome]
  Proline biosynthesis, glutamate => proline (M00015)
